Protein degradation > 26S proteasome > 20S core protease > alpha-type subunits > alpha type-7 component
Cyanidioschyzon merolae, MapMan bin assignment (Mercator4 X4, Ensembl Plants 39)

Identifier: 19.2.1.1.7
Parent bin: Protein degradation > 26S proteasome > 20S core protease > alpha-type subunits

Genes assigned to this bin (1):
- CYME_CMO197C (20S core proteasome subunit alpha 7)
